# Flagellar assembly - Paucibacter sp. KCTC 42545
KEGG pathway pkt02040
Organism: Paucibacter sp. KCTC 42545 (Prokaryotes > Bacteria > Betaproteobacteria > Roseateles)
Genes are placed on KEGG's reference pathway by orthology. The organism may not use every step.
Only part of this genome's gene assignments is listed here.
Class: Cellular Processes > Cell motility

[Genes]
AT984_04750: flagellar biosynthesis protein FlgB [K02387]
AT984_04740: hypothetical protein [K02389]
flgE (AT984_04735): flagellar hook protein FlgE [K02390]
flgF (AT984_04730): flagellar basal-body rod protein FlgF [K02391]
flgG (AT984_04725): flagellar basal-body rod protein FlgG [K02392]
AT984_04720: flagellar biosynthesis protein FlgH [K02393]
fliA (AT984_04655): RNA polymerase sigma factor FliA [K02405]
AT984_04540: flagellin [K02406]
AT984_04500: flagellar M-ring protein FliF [K02409]
fliG (AT984_04495): flagellar motor switch protein FliG [K02410]
AT984_04485: flagellar protein export ATPase FliI [K02412; EC 7.4.2.8]
AT984_04480: hypothetical protein [K02413]
AT984_04475: hypothetical protein [K02414]
AT984_04470: flagellar basal body rod protein [K02415]
fliM (AT984_04465): flagellar motor switch protein FliM [K02416]
fliP (AT984_04450): flagellar biosynthesis protein FliP [K02419]
AT984_04445: flagellar biosynthetic protein FliQ [K02420]
AT984_04615: flagellar motor stator protein MotA [K02556]
AT984_04620: flagellar motor protein MotB [K02557]
